Pathway: Vibrio cholerae infection - Rhinopithecus bieti (black snub-nosed monkey)
KEGG pathway rbb05110
Organism: Rhinopithecus bieti (black snub-nosed monkey) (Eukaryotes > Animals > Mammals > Primates)
Derived from the reference map by orthology, which does not show that the pathway is active here.
Class: Human Diseases > Infectious disease: bacterial

## Interactions and regulation (reference wiring, genes placed by orthology)
Key: -> activation, -| inhibition, => induced expression, =| repressed expression, --- binding, -+- dissociation, ..> indirect effect, -/- lost interaction, ... state change.
ATP6V1A group (ATP6V1A, ATP6V1B1, ATP6V1B2, ATP6V1C2, ATP6V1C1, ATP6V1D, ATP6V1E2, ATP6V1E1, ATP6V1F, ATP6V1G2, ATP6V1G1, ATP6V1G3, ATP6V0E1, ATP6V0E2, ATP6V0A1, TCIRG1, ATP6V0A4, ATP6V0A2, ATP6V0D1, ATP6V0D2, ATP6V1H, ATP6AP1, ATP6V0C, ATP6V0B, 108524797 [ATPeV0C], 108533491 [ATPeV0C]) -> H+ (phosphorylation)
ERO1A -> PDIA4
GNAS/108541626 [GNAS] -> ADCY3/ADCY9
KCNQ1 -> Potassium cation (phosphorylation)
KCNQ1 -> PRKACA group (PRKACA, PRKACB, PRKACG, 108540003 [PKA]); SLC12A2; ADCY3/ADCY9 (phosphorylation) via 3',5'-Cyclic AMP
PRKACA group -> ADCY3/ADCY9 (phosphorylation) via 3',5'-Cyclic AMP
PRKACA group -> CFTR (phosphorylation)
CFTR -> Cl- (phosphorylation)
SLC12A2 -> Potassium cation; Sodium cation; Cl- (phosphorylation)
SLC12A2 -> PRKACA group; ADCY3/ADCY9 (phosphorylation) via 3',5'-Cyclic AMP
PRKCA -> PLCG1/PLCG2 (phosphorylation) via Diacylglycerol
PRKCA -> ACTG1/ACTB/108538232 [ACTB_G1] (phosphorylation)

## Genes
PLCG1 (108519825): 1-phosphatidylinositol 4,5-bisphosphate phosphodiesterase gamma-1 isoform X1 [K01116; EC 3.1.4.11]
ATP6V1H (108517399): V-type proton ATPase subunit H isoform X1 [K02144]
ATP6V1A (108519506): V-type proton ATPase catalytic subunit A [K02145; EC 7.1.2.2]
ATP6V0D1 (108515413): V-type proton ATPase subunit d 1 isoform X1 [K02146]
ATP6V0D2 (108523206): V-type proton ATPase subunit d 2 [K02146]
ATP6V1B1 (108524578): V-type proton ATPase subunit B, kidney isoform [K02147]
ATP6V1B2 (108532586): V-type proton ATPase subunit B, brain isoform [K02147]
ATP6V1C2 (108516428): LOW QUALITY PROTEIN: V-type proton ATPase subunit C 2 [K02148]
ATP6V1C1 (108520205): V-type proton ATPase subunit C 1 [K02148]
ATP6V1D (108533713): LOW QUALITY PROTEIN: V-type proton ATPase subunit D [K02149]
ATP6V1E2 (108522482): V-type proton ATPase subunit E 2 [K02150]
ATP6V1E1 (108541724): V-type proton ATPase subunit E 1 [K02150]
ATP6V1F (108544856): V-type proton ATPase subunit F [K02151]
ATP6V1G2 (108520257): V-type proton ATPase subunit G 2 [K02152]
ATP6V1G1 (108532139): V-type proton ATPase subunit G 1 [K02152]
ATP6V1G3 (108545108): V-type proton ATPase subunit G 3 isoform X1 [K02152]
ATP6V0E1 (108520009): V-type proton ATPase subunit e 1 [K02153]
ATP6V0E2 (108539248): V-type proton ATPase subunit e 2 [K02153]
ATP6V0A1 (108518317): V-type proton ATPase 116 kDa subunit a [K02154]
TCIRG1 (108518675): V-type proton ATPase 116 kDa subunit a isoform X1 [K02154]
ATP6V0A4 (108534827): V-type proton ATPase 116 kDa subunit a isoform X1 [K02154]
ATP6V0A2 (108540639): V-type proton ATPase 116 kDa subunit a [K02154]
ATP6V0C (108519445): V-type proton ATPase 16 kDa proteolipid subunit [K02155]
108524797: V-type H+-transporting ATPase 16kDa proteolipid subunit [K02155]
108533491: V-type H+-transporting ATPase 16kDa proteolipid subunit [K02155]
PRKCA (108517746): protein kinase C alpha type [K02677; EC 2.7.11.13]
ATP6V0B (108535688): V-type proton ATPase 21 kDa proteolipid subunit isoform X1 [K03661]
ATP6AP1 (108518773): V-type proton ATPase subunit S1 [K03662]
PRKACA (108514761): cAMP-dependent protein kinase catalytic subunit alpha [K04345; EC 2.7.11.11]
PRKACB (108527683): cAMP-dependent protein kinase catalytic subunit beta isoform X1 [K04345; EC 2.7.11.11]
PRKACG (108530264): cAMP-dependent protein kinase catalytic subunit gamma [K04345; EC 2.7.11.11]
108540003: cAMP-dependent protein kinase catalytic subunit alpha-like [K04345; EC 2.7.11.11]
GNAS (108541624): guanine nucleotide-binding protein G(s) subunit alpha isoforms XLas isoform X1 [K04632]
108541626: neuroendocrine secretory protein 55 [K04632]
KCNQ1 (108538141): potassium voltage-gated channel subfamily KQT member 1 [K04926]
CFTR (108526537): cystic fibrosis transmembrane conductance regulator isoform X1 [K05031; EC 5.6.1.6]
ACTG1 (108534125): actin, cytoplasmic 2 [K05692]
108538232: LOW QUALITY PROTEIN: actin-like [K05692]
ACTB (108538237): actin, cytoplasmic 1 [K05692]
TJP1 (108526799): LOW QUALITY PROTEIN: tight junction protein ZO-1 [K05701]
PLCG2 (108539491): 1-phosphatidylinositol 4,5-bisphosphate phosphodiesterase gamma-2 isoform X1 [K05859; EC 3.1.4.11]
TJP2 (108530271): LOW QUALITY PROTEIN: tight junction protein ZO-2 [K06098]
SEC61G (108522042): protein transport protein Sec61 subunit gamma [K07342]
108529365: ADP-ribosylation factor 2-like isoform X1 [K07937]
ARF1 (108536791): ADP-ribosylation factor 1 [K07937]
ADCY3 (108543021): adenylate cyclase type 3 isoform X1 [K08043; EC 4.6.1.1]
ADCY9 (108538326): adenylate cyclase type 9 isoform X1 [K08049; EC 4.6.1.1]
SEC61B (108512463): protein transport protein Sec61 subunit beta [K09481]
PDIA4 (108522301): protein disulfide-isomerase A4 [K09582; EC 5.3.4.1]
KDELR3 (108521443): ER lumen protein retaining receptor [K10949]
KDELR1 (108523121): ER lumen protein retaining receptor [K10949]
KDELR2 (108523988): ER lumen protein retaining receptor [K10949]
ERO1A (108513689): ERO1-like protein alpha [K10950; EC 1.8.4.-]
SLC12A2 (108533166): solute carrier family 12 member 2 isoform X1 [K10951]
108519219: LOW QUALITY PROTEIN: protein transport protein Sec61 subunit alpha-like [K10956]
SEC61A1 (108537478): LOW QUALITY PROTEIN: protein transport protein Sec61 subunit alpha [K10956]
SEC61A2 (108538528): protein transport protein Sec61 subunit alpha isoform X1 [K10956]
